Nucleotides in Planktotalea frisia SH6 1
Subsystem of EMBL GEMs Planktotalea frisia SH6 1, a genome-scale metabolic model of Planktotalea frisia SH6 1. It holds 4 reactions and 2 genes.
The model file names no subsystems; reactions are grouped by the subsystem or pathway that their identifiers have in BiGG, VMH, KEGG or MetaCyc, so a group may be only a fragment of its pathway.

reaction | equation | compartment | EC | gene rule | PMID
ADKd: Adenylate kinase (d form) | DAMP + DATP <=> 2 DADP | cytosol | - | PFRI_RS08725 | -
CPK1: Adenylate kinase | CMP + CTP <=> 2 CDP | cytosol | - | PFRI_RS08725 | -
CYTK2_1: Adenylate kinase | CTP + DCMP <=> CDP + DCDP | cytosol | - | PFRI_RS08725 | -
SADT: Sulfate adenylyltransferase | ATP + H+ + Sulfate => Adenosine 5'-phosphosulfate + Diphosphate | cytosol | 2.7.7.4 | PFRI_RS17675 | -

Genes: PFRI_RS08725, PFRI_RS17675